Organism: Helicobacter marmotae. Proteins placed by automatic annotation (unreviewed entries).

Sub-pathway: (R)-pantoate from 3-methyl-2-oxobutanoate
Step 1 of 2: 3-methyl-2-oxobutanoate hydroxymethyltransferase (EC 2.1.2.11). Genes: panB (CQA63_06880, A0A3D8I2I4)
  (6R)-5,10-methylene-5,6,7,8-tetrahydrofolate + 3-methyl-2-oxobutanoate + H2O = 2-dehydropantoate + (6S)-5,6,7,8-tetrahydrofolate [RHEA:11824]

Sub-pathway: beta-alanine from L-aspartate
Step 1 of 1: aspartate 1-decarboxylase (EC 4.1.1.11). Genes: panD (CQA63_08990, A0A3D8I144)
  L-aspartate + H(+) = beta-alanine + CO2 [RHEA:19497]

Sub-pathway: (R)-pantothenate from (R)-pantoate and beta-alanine
Step 1 of 1: pantoate--beta-alanine ligase (AMP-forming) (EC 6.3.2.1). Genes: panC (CQA63_01885, A0A3D8I6G4)
  (R)-pantoate + beta-alanine + ATP = (R)-pantothenate + AMP + diphosphate + H(+) [RHEA:10912]

Pathway: (R)-pantothenate biosynthesis (cofactor biosynthesis) in Helicobacter marmotae.
